Protein lipoylation via exogenous pathway in Macaca mulatta

Class: Protein modification. Proteins placed by automatic annotation (unreviewed entries).

Other members. Genes: LIPT1 (H9FIX3)
